Protoheme biosynthesis in Devosia elaeis

Class: Porphyrin-containing compound metabolism. Proteins placed by automatic annotation (unreviewed entries).

Sub-pathway: protoheme from protoporphyrin-IX
Step 1 of 1: protoporphyrin ferrochelatase (EC 4.98.1.1); coproporphyrin ferrochelatase (EC 4.99.1.9). Genes: hemH (A3840_16475, A0A178HN98)
  heme b + 2 H(+) = protoporphyrin IX + Fe(2+) [RHEA:22584]
  Fe-coproporphyrin III + 2 H(+) = coproporphyrin III + Fe(2+) [RHEA:49572]
